Organism: Malus domestica
Source: MapMan bin assignment (PLAZA 5.0)

Genes assigned to this bin (2):
- MD05G1068400
- MD10G1078600

MapMan bin: RNA biosynthesis > RNA polymerase II-dependent transcription > transcription co-activation > MEDIATOR complex > tail module > component MED2/MED29/MED32
Identifier: 15.3.4.4.3.1
Parent bin: RNA biosynthesis > RNA polymerase II-dependent transcription > transcription co-activation > MEDIATOR complex > tail module
